Exchange and demand reactions in Mesorhizobium australicum B5P
Subsystem of EMBL GEMs Mesorhizobium australicum B5P, a genome-scale metabolic model of Mesorhizobium australicum B5P. It holds 159 reactions.

Boundary reactions, extracellular space, both ways: D-Glucose; H2O; 2',3'-Cyclic AMP; 2',3'-Cyclic CMP; 2',3'-Cyclic GMP; 2',3'-Cyclic UMP; 2-Dehydro-D-gluconate; H+; 2-Phosphoglycolate; L-Leucine; 3'-AMP; 3'-cmp; 3'-GMP; 3 Hydroxyphenylacetic acid; 3-Methylbutanoic acid; 3-Oxoadipate; 3'-UMP; 4-Aminobenzoate; L-Alanine; Chloride; Dextrin; L Arabinitol; 4-Aminobutanoate; Acetaldehyde; Acetate; Phosphate; Ammonium; Agmatine; L-Asparagine; D-Alanine; L-Glutamine; Glycine; L-Threonine; L-Arginine; Cys-Gly; Maltose; N-Acetyl-D-glucosamine(anhydrous)N-Acetylmuramic acid; D Arabinose; Fe3+; L-Lysine; Ornithine; L-Aspartate; Potassium; L-Proline; Methanol; Butanesulfonate; Butyrate (n-C4:0); Benzaldehyde; Calcium; Choline sulfate; Citrate; Magnesium; Mn2+; Co2+; Zinc; Succinate; Formate; Oxalate; CO2; Core oligosaccharide lipid A; Coniferol; Cu2+; Cu+; O2; L-Glutamate; Diacetyl; Decanoate (n-C10:0); Dihydroxyacetone; Dimethyl sulfide; Dimethyl sulfoxide; Deoxyribose; 1-deoxy-D-xylulose; D-Galacturonate; Ethanolamine; Ethanesulfonate; Ethanol; H2; Fe2+; Enterochelin; Fe-enterobactin; D-Fructose; Sn-Glycero-3-phosphocholine; Sn-Glycero-3-phospho-1-inositol; Glycerophosphoserine; Beta D-Galactose; D-Galactonate; D Galactarate; D-Galactarate; Reduced glutathione; D-Gluconate; D-Glucuronate; Glycerol 3-phosphate; D-Glyceraldehyde; Glycine betaine; Glycerol 2-phosphate; Glycerol; Guanosine; Guanine; Hydrogen sulfide; 3-hydroxycinnamic acid; Hexanesulfonate; L-Histidine; 4-Hydroxyphenylacetate; 3-(3-hydroxy-phenyl)propionate; Hypoxanthine; Taurine; L-Isoleucine; Myo-Inositol; Isethionic acid; KDO(2)-lipid IV(A); L-Lactate; Maltoheptaose; Two linked disacharide pentapeptide murein units (uncrosslinked, middle of chain); Two disacharide linked murein units, pentapeptide crosslinked tetrapeptide (A2pm->D-ala) (middle of chain); Three disacharide linked murein units (pentapeptide crosslinked tetrapeptide (A2pm->D-ala) tetrapeptide corsslinked tetrapeptide (A2pm->D-ala)) (middle of chain); Two disacharide linked murein units, tetrapeptide corsslinked tetrapeptide (A2pm->D-ala) (middle of chain); Three disacharide linked murein units (tetrapeptide crosslinked tetrapeptide (A2pm->D-ala) & tetrapeptide corsslinked tetrapeptide (A2pm->D-ala)) (middle of chain); Two linked disacharide pentapeptide and tetrapeptide murein units (uncrosslinked, middle of chain); Two linked disacharide tetrapeptide murein units (uncrosslinked, middle of chain); Two linked disacharide tetrapeptide and tripeptide murein units (uncrosslinked, middle of chain); Two linked disacharide pentapeptide and tripeptide murein units (uncrosslinked, middle of chain); L-Methionine; Molybdate; Methanesulfonate; Nitrite; Nitrate; Nitric oxide; Undecaprenyl diphosphate galactose-rhamnose-mannose-abequose-acetyl; Octanoate (n-C8:0); Phthiocerol dimycocerosate A (Mtb); Propionate (n-C3:0); Phenylpropanoate; L-Prolinylglycine; Putrescine; Pyruvate; Sulfate; L-Valine; Ribitol; Spermidine; Urea; D-Ribose; Shikimate; Sulfite; Sulfur; Trans 4 Hydroxycinnamate; Thiamin; Toluene; Trehalose; Thiosulfate; Vanillin.

Boundary reactions, extracellular space, both ways: Xanthine; D-Xylose.

Boundary reactions, cytosol, leaves the system: 2-Octaprenyl-6-hydroxyphenol; 5'-deoxyribose; Aminoacetaldehyde; Bis-molybdopterin guanine dinucleotide; Heme O; Lipoate (protein bound); Siroheme.